Organism: Hondaea fermentalgiana. Proteins placed by automatic annotation (unreviewed entries).

Sub-pathway: L-alanine and anthranilate from L-kynurenine
Step 1 of 1: kynureninase (EC 3.7.1.3). Genes: KYNU (FCC1311_008432, A0A2R5GA94)
  L-kynurenine + H2O = anthranilate + L-alanine + H(+) [RHEA:16813]
  3-hydroxy-L-kynurenine + H2O = 3-hydroxyanthranilate + L-alanine + H(+) [RHEA:25143]

Pathway: L-kynurenine degradation (amino-acid degradation) in Hondaea fermentalgiana.
